Organism: Rattus norvegicus (translated from human by orthology)

Regulation collected from pathway and interaction resources:
Signalling regulators without a cited paper, each activates [this gene product]: Csnk2a1 [Wang]
A0A0G2JSI8 regulates transcription of [this gene product] [HTRIdb; PMID 20610535]

Target: ENSRNOG00000068380
Identifier: A0A8I6AK85